# Mannose type O-glycan biosynthesis - Protaetiibacter larvae
KEGG pathway lyk00515
Organism: Protaetiibacter larvae (Prokaryotes > Bacteria > Actinomycetota > Protaetiibacter)
Derived from the reference map by orthology, which does not show that the pathway is active here.
Class: Metabolism > Glycan biosynthesis and metabolism

Biosynthesis of mammalian O-mannosyl glycans is initiated by the transfer of mannose from mannose-P-Dol to serine or threonine residue, followed by extensions with N-acetylglucosamine (GlcNAc) and galactose (Gal) to generate core M1, M2 and M3 glycans. Core M1 and M2 glycans can then be further attached by fucose residues, sialic acid terminals and sulfatded glucuroinc acid terminals. Core M3 glycan is involved in the synthesis of alpha-dystroglycan, a heavily glycosylated protein found in muscle and brain tissues. Core M3 glycan contains a tandem repeat of ribitol 5-phosphate (Rbo5P) and -alpha3-GlcA-beta3-Xyl- repeating structures. Defects of genes encoding core glycans and modified core M3 glycans are associated with various congenital diseases, such as muscular dystrophies caused by reduced O-mannosylation of alpha-dystroglycan in skeletal muscles.

## Reactions
* Dolichyl phosphate D-mannose + [Protein]-L-serine => (Man)1 (Ser/Thr)1. Dolichyl phosphate D-mannose + [Protein]-L-serine <=> Dolichyl phosphate + G13027 (R07620, EC 2.4.1.109). Catalysed by dolichyl-phosphate-mannose-protein mannosyltransferase: FLP23_05280.
